Pathway: Streptomycin biosynthesis - Aeromonas hydrophila MX16A
KEGG pathway aaj00521
Organism: Aeromonas hydrophila MX16A (Prokaryotes > Bacteria > other Gammaproteobacteria > Aeromonas)
Genes are placed on KEGG's reference pathway by orthology. The organism may not use every step.
Class: Metabolism > Biosynthesis of other secondary metabolites

dTDP-L-Rha biosynthesis, Glc-1P => dTDP-L-Rha (module M00793, complete in this genome)
1. D-Glucose 1-phosphate => dTDP-glucose. dTTP + D-Glucose 1-phosphate <=> Diphosphate + dTDP-glucose (R02328, EC 2.7.7.24). Catalysed by glucose-1-phosphate thymidylyltransferase: BOQ57_14905.
2. dTDP-glucose => dTDP-4-oxo-6-deoxy-D-glucose. dTDP-glucose <=> dTDP-4-oxo-6-deoxy-D-glucose + H2O (R06513, EC 4.2.1.46). Catalysed by dTDP-glucose 4,6-dehydratase: BOQ57_14790, BOQ57_14915, BOQ57_14930.
3. dTDP-4-oxo-6-deoxy-D-glucose <=> dTDP-4-dehydro-beta-L-rhamnose (R06514, EC 5.1.3.13). Catalysed by dTDP-4-dehydrorhamnose 3,5-epimerase: BOQ57_14780, BOQ57_14900.
4. dTDP-4-dehydro-beta-L-rhamnose => dTDP-L-rhamnose. dTDP-L-rhamnose + NADP+ <=> dTDP-4-dehydro-beta-L-rhamnose + NADPH + H+ (R02777, EC 1.1.1.133). Catalysed by dTDP-4-dehydrorhamnose reductase: BOQ57_14785, BOQ57_14910.

Further reactions
- D-Glucose 1-phosphate <=> D-Glucose 6-phosphate (R08639, EC 5.4.2.2). Catalysed by phosphoglucomutase: BOQ57_07440.
- 1D-myo-Inositol 3-phosphate => myo-Inositol. 1D-myo-Inositol 3-phosphate + H2O <=> myo-Inositol + Orthophosphate (R01187, EC 3.1.3.25). Catalysed by myo-inositol-1(or 4)-monophosphatase: BOQ57_08375.
- D-Glucose => D-Glucose 6-phosphate. ATP + D-Glucose <=> ADP + D-Glucose 6-phosphate (R00299, EC 2.7.1.2). Catalysed by glucokinase: BOQ57_06575.

Modules complete in this genome
- dTDP-L-Rha biosynthesis, Glc-1P => dTDP-L-Rha (M00793)
